# Tyrosine metabolism - Taylorella equigenitalis 14/56
KEGG pathway teg00350
Organism: Taylorella equigenitalis 14/56 (Prokaryotes > Bacteria > Betaproteobacteria > Taylorella)
Projected from a reference pathway through KEGG orthologs, so not all of it need apply to this organism.
Class: Metabolism > Amino acid metabolism

[Reactions]
  L-Tyrosine <=> 3-(4-Hydroxyphenyl)pyruvate. L-Tyrosine + 2-Oxoglutarate <=> 3-(4-Hydroxyphenyl)pyruvate + L-Glutamate (R00734, EC 2.6.1.57). Catalysed by aromatic-amino-acid transaminase: tyrB (KUK_0695).
  3-Fumarylpyruvate => Pyruvate + Fumarate. 3-Fumarylpyruvate + H2O <=> Fumarate + Pyruvate (R01085, EC 3.7.1.20). Catalysed by fumarylpyruvate hydrolase: KUK_1442.
  Succinate semialdehyde => Succinate. Succinate semialdehyde + NAD+ + H2O <=> Succinate + NADH + H+ (R00713, EC 1.2.1.16). Catalysed by succinate-semialdehyde dehydrogenase / glutarate-semialdehyde dehydrogenase: gabD (KUK_1307), KUK_0674.
  Succinate semialdehyde => Succinate. Succinate semialdehyde + NADP+ + H2O <=> Succinate + NADPH + H+ (R00714, EC 1.2.1.16, 1.2.1.79). Catalysed by succinate-semialdehyde dehydrogenase / glutarate-semialdehyde dehydrogenase: gabD, KUK_0674.
